Drug metabolism - other enzymes in Mycobacterium innocens
Subsystem of 2341083.3 (emmamglass/ProbioticsAndWomensHealth), a genome-scale metabolic model of Mycobacterium innocens. It holds 11 reactions and 15 genes.
The model file names no subsystems; reactions are grouped by the subsystem or pathway that their identifiers have in BiGG, VMH, KEGG or MetaCyc, so a group may be only a fragment of its pathway.
Identifiers like mkn:MKAN_20785 are KEGG genes, often of other species, which seem to stand in for this genome's matching genes.

1. 5'-deoxy-5-fluorouridine:phosphate deoxy-alpha-D-ribosyltransferase, EC 2.4.2.4
   5-FU + 5-Deoxyribose-1-phosphate => Doxifluridine + Phosphate  (cytosol)
   Genes: mkn:MKAN_20785

2. 5'-deoxy-5-fluorocytidine aminohydrolase, EC 3.5.4.5
   5'-Deoxy-5-fluorocytidine + H2O + H+ <=> Doxifluridine + NH3  (cytosol)
   Genes: dau:Daud_2046 or mkn:MKAN_20765

3. 5-fluorodeoxyuridine:phosphate deoxy-alpha-D-ribosyltransferase, EC 2.4.2.4
   deoxyribose-1-phosphate + 5-FU => Floxuridine + Phosphate  (cytosol)
   Genes: mkn:MKAN_20785

4. 6-Methylthiopurine 5'-Monophosphate Ribonucleotide:Diphosphate Phospho-D-Ribosyltransferase, EC 2.4.2.8
   6-Methylmercaptopurine + PRPP <=> 6-Methylthioinosine-5'-monophosphate + PPi + H+  (cytosol)
   Genes: mxe:MYXE_04530 or mkn:MKAN_12530

5. 6-Thioinosine 5'-Monophosphate:Diphosphate Phospho-D-Ribosyltransferase, EC 2.4.2.8
   Mercaptopurine + PRPP <=> 6-Thioinosine 5'-monophosphate + PPi + H+  (cytosol)
   Genes: mxe:MYXE_04530 or mkn:MKAN_12530

6. 6-thioinosine 5'-monophosphate:NAD+ oxidoreductase, EC 1.1.1.205
   6-Thioinosine 5'-monophosphate + H2O + NAD <=> 6-Thioxanthine 5'-monophosphate + NADH + H+  (cytosol)
   Genes: cau:Caur_0616 or mkn:MKAN_20295 or mkn:MKAN_00415 or paby:Ga0080574_TMP4507 or mfv:Mfer_0194 or pth:PTH_0801 or mkn:MKAN_20290

7. 6-Thioxanthine 5'-Monophosphate:L-Glutamine Amido-Ligase (Amp-Forming), EC 6.3.5.2
   H2O + ATP + L-Glutamine + 6-Thioxanthine 5'-monophosphate <=> 6-Thioguanosine monophosphate + PPi + AMP + L-Glutamate + 3 H+  (cytosol)
   Genes: mkn:MKAN_20355

8. 6-Thioguanosine Monophosphate:Diphosphate Phospho-D-Ribosyltransferase, EC 2.4.2.8
   Thioguanine + PRPP <=> PPi + H+ + 6-Thioguanosine monophosphate  (cytosol)
   Genes: mxe:MYXE_04530 or mkn:MKAN_12530

9. 5-fluorouridine:phosphate alpha-D-ribosyltransferase, EC 2.4.2.3
   Ribose 1-phosphate + 5-FU => 5-Fluorouridine + Phosphate  (cytosol)
   Genes: ssx:SACTE_2964

10. acetyl-CoA:acetylhydrazine N-acetyltransferase, EC 2.3.1.5
   Acetylhydrazine + Acetyl-CoA => Diacetylhydrazine + CoA  (cytosol)
   Genes: mkn:MKAN_12065

11. acetyl-CoA: isoniazid N-acetyltransferase, EC 2.3.1.5
   Isoniazid + Acetyl-CoA => N-Acetylisoniazid + CoA  (cytosol)
   Genes: mkn:MKAN_12065

Genes: cau:Caur_0616, mkn:MKAN_20295, mkn:MKAN_00415, paby:Ga0080574_TMP4507, mfv:Mfer_0194, pth:PTH_0801, mkn:MKAN_20290, mkn:MKAN_20785, mkn:MKAN_20355, mxe:MYXE_04530, mkn:MKAN_12530, dau:Daud_2046, mkn:MKAN_20765, ssx:SACTE_2964, mkn:MKAN_12065